Glycerophospholipid metabolism in unclassified Lachnospiraceae (metagenomic species pangenome msp_1020)
Subsystem of Gut microbiome atlas model msp_1020, a genome-scale metabolic model of unclassified Lachnospiraceae (metagenomic species pangenome msp_1020). It holds 9 reactions.
The model file names no subsystems; reactions are grouped by the subsystem or pathway that their identifiers have in BiGG, VMH, KEGG or MetaCyc, so a group may be only a fragment of its pathway.

1. sn-Glycerol-3-phosphate:NAD+ 2-oxidoreductase (rxn00611), EC 1.1.1.8, 1.1.1.94, 1.1.1.261
   NADH + H+ + Glycerone-phosphate -> NAD + Glycerol-3-phosphate  (cytosol)

2. CTP:sn-glycerol-3-phosphate cytidylyltransferase (rxn00621), EC 2.7.7.39
   CTP + Glycerol-3-phosphate <-> PPi + CDPglycerol  (cytosol)

3. CDPdiacylglycerol:sn-glycerol-3-phosphate 3-phosphatidyltransferase (rxn06045), EC 2.7.8.5
   Glycerol-3-phosphate + CDP-diacylglycerol -> CMP + Phosphatidylglycerophosphate  (cytosol)

4. Phosphatidylglycerophosphate phosphohydrolase (rxn06080), EC 3.1.3.27
   H2O + Phosphatidylglycerophosphate -> Phosphate + H+ + Phosphatidylglycerol  (cytosol)

5. cardiolipin synthase (rxn07267), EC 2.7.8.-
   2 Phosphatidylglycerol <-> Glycerol + Cardiolipin  (cytosol)

6. CTP:choline-phosphate cytidylyltransferase (rxn01380), EC 2.7.7.15
   CTP + Phosphocholine <-> PPi + CDPcholine  (cytosol)

7. CTP:phosphatidate cytidyltransferase (rxn06043), EC 2.7.7.41
   CTP + 1,2-diacyl-sn-glycerol 3-phosphate <-> PPi + CDP-diacylglycerol  (cytosol)

8. Phsophatidyl-L-serine carboxy-lyase (rxn06090), EC 4.1.1.65
   H+ + ps_BS -> CO2 + Phosphatidylethanolamine  (cytosol)

9. Phosphatidylethanolamine 1-acylhydrolase (rxn06089), EC 3.1.1.32
   H2O + Phosphatidylethanolamine -> Carboxylic acid + H+ + L-1-Lysophosphatidylethanolamine  (cytosol)